Riboflavin metabolism - Myxococcus fulvus
KEGG pathway mfb00740
Organism: Myxococcus fulvus (Prokaryotes > Bacteria > Myxococcota > Myxococcus)
The steps and any description are KEGG's general ones. This genome's genes are matched to them by orthology.
Class: Metabolism > Metabolism of cofactors and vitamins

[Riboflavin biosynthesis, plants and bacteria, GTP => riboflavin/FMN/FAD (module M00125, partly present)]
1. GTP => 2,5-Diamino-6-(5-phospho-D-ribosylamino)pyrimidin-4(3H)-one. GTP + 4 H2O <=> Formate + 2,5-Diamino-6-(5-phospho-D-ribosylamino)pyrimidin-4(3H)-one + 2 Orthophosphate (R00425, EC 3.5.4.25). Catalysed by GTP cyclohydrolase II: MFUL124B02_25960; 3,4-dihydroxy 2-butanone 4-phosphate synthase / GTP cyclohydrolase II: MFUL124B02_24365.
2. 2,5-Diamino-6-(5-phospho-D-ribosylamino)pyrimidin-4(3H)-one => 5-Amino-6-(5'-phosphoribosylamino)uracil. 2,5-Diamino-6-(5-phospho-D-ribosylamino)pyrimidin-4(3H)-one + H2O <=> 5-Amino-6-(5'-phosphoribosylamino)uracil + Ammonia (R03459, EC 3.5.4.26). Catalysed by diaminohydroxyphosphoribosylaminopyrimidine deaminase / 5-amino-6-(5-phosphoribosylamino)uracil reductase: MFUL124B02_28655.
3. 5-Amino-6-(5'-phosphoribosylamino)uracil => 5-Amino-6-(5'-phospho-D-ribitylamino)uracil. 5-Amino-6-(5'-phospho-D-ribitylamino)uracil + NADP+ <=> 5-Amino-6-(5'-phosphoribosylamino)uracil + NADPH + H+ (R03458, EC 1.1.1.193). Catalysed by diaminohydroxyphosphoribosylaminopyrimidine deaminase / 5-amino-6-(5-phosphoribosylamino)uracil reductase: MFUL124B02_28655.
4. 5-Amino-6-(5'-phospho-D-ribitylamino)uracil => 5-Amino-6-(1-D-ribitylamino)uracil. Reaction R07280. No gene is listed for this step.
5. New starting compound: D-Ribulose 5-phosphate => L-3,4-Dihydroxybutan-2-one 4-phosphate. D-Ribulose 5-phosphate <=> L-3,4-Dihydroxybutan-2-one 4-phosphate + Formate (R07281, EC 4.1.99.12). Catalysed by 3,4-dihydroxy 2-butanone 4-phosphate synthase / GTP cyclohydrolase II: MFUL124B02_24365.
6. 5-Amino-6-(1-D-ribitylamino)uracil + L-3,4-Dihydroxybutan-2-one 4-phosphate => 6,7-Dimethyl-8-(D-ribityl)lumazine. 5-Amino-6-(1-D-ribitylamino)uracil + L-3,4-Dihydroxybutan-2-one 4-phosphate <=> 6,7-Dimethyl-8-(D-ribityl)lumazine + 2 H2O + Orthophosphate (R04457, EC 2.5.1.78). Catalysed by 6,7-dimethyl-8-ribityllumazine synthase: ribH (MFUL124B02_28645).
7. 6,7-Dimethyl-8-(D-ribityl)lumazine => Riboflavin. 2 6,7-Dimethyl-8-(D-ribityl)lumazine <=> Riboflavin + 5-Amino-6-(1-D-ribitylamino)uracil (R00066, EC 2.5.1.9). Catalysed by riboflavin synthase: MFUL124B02_28650.
8. Riboflavin => FMN. ATP + Riboflavin <=> ADP + FMN (R00549, EC 2.7.1.26). Catalysed by riboflavin kinase / FMN adenylyltransferase: MFUL124B02_33650.
9. FMN => FAD. ATP + FMN <=> Diphosphate + FAD (R00161, EC 2.7.7.2). Catalysed by riboflavin kinase / FMN adenylyltransferase: MFUL124B02_33650.

[Further reactions]
Dimethylallyl diphosphate => Dimethylallyl phosphate. Dimethylallyl diphosphate + H2O <=> Dimethylallyl phosphate + Orthophosphate (R12896, EC 3.6.1.-). Catalysed by ADP-ribose diphosphatase: MFUL124B02_12140, MFUL124B02_16730.
